Alanine, aspartate and glutamate metabolism - Parasedimentitalea marina
KEGG pathway sedi00250
Organism: Parasedimentitalea marina (Prokaryotes > Bacteria > Alphaproteobacteria > Parasedimentitalea)
Derived from the reference map by orthology, which does not show that the pathway is active here.
Class: Metabolism > Amino acid metabolism

[GABA (gamma-Aminobutyrate) shunt (module M00027, partly present)]
Step 1: L-Glutamate => 4-Aminobutanoate. Reaction R00261. No gene is listed for this step.
Step 2: 4-Aminobutanoate <=> Succinate semialdehyde. 4-Aminobutanoate + Pyruvate <=> Succinate semialdehyde + L-Alanine (R10178, EC 2.6.1.96). Catalysed by 4-aminobutyrate---pyruvate transaminase: EBB79_06050.
Step 3: Succinate semialdehyde => Succinate. Succinate semialdehyde + NAD+ + H2O <=> Succinate + NADH + H+ (R00713, EC 1.2.1.16). Catalysed by succinate-semialdehyde dehydrogenase / glutarate-semialdehyde dehydrogenase: EBB79_00625. Alternatively: Succinate semialdehyde + NADP+ + H2O <=> Succinate + NADPH + H+ (R00714, EC 1.2.1.16, 1.2.1.79). Catalysed by succinate-semialdehyde dehydrogenase / glutarate-semialdehyde dehydrogenase: EBB79_00625.

[Further reactions]
L-Glutamate <=> Ammonia + 2-Oxoglutarate. L-Glutamate + NAD+ + H2O <=> 2-Oxoglutarate + Ammonia + NADH + H+ (R00243, EC 1.4.1.3). Catalysed by glutamate dehydrogenase (NAD(P)+): EBB79_14755.
L-Glutamate <=> Ammonia + 2-Oxoglutarate. L-Glutamate + NADP+ + H2O <=> 2-Oxoglutarate + Ammonia + NADPH + H+ (R00248, EC 1.4.1.13, 1.4.1.3). Catalysed by glutamate dehydrogenase (NAD(P)+): EBB79_14755; glutamate synthase (NADPH) large chain: EBB79_20200; glutamate synthase (NADPH) small chain: EBB79_20210.
L-Glutamine + 2-Oxoglutarate => L-Glutamate. 2 L-Glutamate + NADP+ <=> L-Glutamine + 2-Oxoglutarate + NADPH + H+ (R00114, EC 1.4.1.13). Catalysed by glutamate synthase (NADPH) large chain: EBB79_20200; glutamate synthase (NADPH) small chain: EBB79_20210.
L-Glutamate => L-Glutamine. ATP + L-Glutamate + Ammonia <=> ADP + Orthophosphate + L-Glutamine (R00253, EC 6.3.1.2). Catalysed by glutamine synthetase: EBB79_03860, EBB79_13550, EBB79_13560, glnA (EBB79_15110), EBB79_15930.
L-Glutamine => Ammonia + L-Glutamate. L-Glutamine + H2O <=> L-Glutamate + Ammonia (R00256, EC 3.5.1.2, 6.3.5.5). Catalysed by carbamoyl-phosphate synthase large subunit: EBB79_15815; carbamoyl-phosphate synthase small subunit: EBB79_04650; phosphoribosylformylglycinamidine synthase subunit PurQ / glutaminase: purQ (EBB79_11685).
L-Glutamine => Carbamoyl phosphate. 2 ATP + L-Glutamine + HCO3- + H2O <=> 2 ADP + Orthophosphate + L-Glutamate + Carbamoyl phosphate (R00575, EC 6.3.5.5). Catalysed by carbamoyl-phosphate synthase large subunit: EBB79_15815; carbamoyl-phosphate synthase small subunit: EBB79_04650.
2-Oxoglutaramate => 2-Oxoglutarate. 2-Oxoglutaramate + H2O <=> 2-Oxoglutarate + Ammonia (R00269, EC 3.5.1.3). Catalysed by omega-amidase: EBB79_22595.
L-Glutamine => D-Glucosamine 6-phosphate. L-Glutamine + D-Fructose 6-phosphate <=> L-Glutamate + D-Glucosamine 6-phosphate (R00768, EC 2.6.1.16). Catalysed by glutamine---fructose-6-phosphate transaminase (isomerizing): EBB79_03730, glmS (EBB79_06520).
L-Glutamine => 5-Phosphoribosylamine. 5-Phosphoribosylamine + Diphosphate + L-Glutamate <=> L-Glutamine + 5-Phospho-alpha-D-ribose 1-diphosphate + H2O (R01072, EC 2.4.2.14). Catalysed by amidophosphoribosyltransferase: EBB79_06805.
(S)-1-Pyrroline-5-carboxylate <=> L-Glutamate. (S)-1-Pyrroline-5-carboxylate + NAD+ + 2 H2O <=> L-Glutamate + NADH + H+ (R00707, EC 1.2.1.88). Catalysed by RHH-type transcriptional regulator, proline utilization regulon repressor / proline dehydrogenase / delta 1-pyrroline-5-carboxylate dehydrogenase: putA (EBB79_13455).
(S)-1-Pyrroline-5-carboxylate <=> L-Glutamate. (S)-1-Pyrroline-5-carboxylate + NADP+ + 2 H2O <=> L-Glutamate + NADPH + H+ (R00708, EC 1.2.1.88). Catalysed by RHH-type transcriptional regulator, proline utilization regulon repressor / proline dehydrogenase / delta 1-pyrroline-5-carboxylate dehydrogenase: putA.
Pyruvate => L-Alanine. L-Alanine + NAD+ + H2O <=> Pyruvate + Ammonia + NADH + H+ (R00396, EC 1.4.1.1). Catalysed by alanine dehydrogenase: ald (EBB79_18330).
L-Alanine => Pyruvate. L-Alanine + Glyoxylate <=> Pyruvate + Glycine (R00369, EC 2.6.1.44). Catalysed by alanine-glyoxylate transaminase / serine-glyoxylate transaminase / serine-pyruvate transaminase: EBB79_05005, EBB79_15510, EBB79_23200.
2-Oxosuccinamate => Oxaloacetate. 2-Oxosuccinamate + H2O <=> Oxaloacetate + Ammonia (R00348, EC 3.5.1.3). Catalysed by omega-amidase: EBB79_22595.
L-Aspartate <=> Oxaloacetate. L-Aspartate + 2-Oxoglutarate <=> Oxaloacetate + L-Glutamate (R00355, EC 2.6.1.1). Catalysed by aspartate aminotransferase: EBB79_13710; aspartate aminotransferase: EBB79_18805.
L-Aspartate => Oxaloacetate. L-Aspartate + H2O + Oxygen <=> Oxaloacetate + Ammonia + Hydrogen peroxide (R00357, EC 1.4.3.16). Catalysed by L-aspartate oxidase: EBB79_22630.
L-Asparagine => L-Aspartate. L-Asparagine + H2O <=> L-Aspartate + Ammonia (R00485, EC 3.5.1.1). Catalysed by L-asparaginase: EBB79_22525.
L-Aspartate => Fumarate. L-Aspartate <=> Fumarate + Ammonia (R00490, EC 4.3.1.1). Catalysed by aspartate ammonia-lyase: EBB79_22520.
L-Aspartate <=> D-Aspartate (R00491, EC 5.1.1.13). Catalysed by aspartate racemase: EBB79_00855, EBB79_06265.
L-Aspartate => N6-(1,2-Dicarboxyethyl)-AMP. GTP + IMP + L-Aspartate <=> GDP + Orthophosphate + N6-(1,2-Dicarboxyethyl)-AMP (R01135, EC 6.3.4.4). Catalysed by adenylosuccinate synthase: EBB79_15450.
N6-(1,2-Dicarboxyethyl)-AMP => Fumarate. N6-(1,2-Dicarboxyethyl)-AMP <=> Fumarate + AMP (R01083, EC 4.3.2.2). Catalysed by adenylosuccinate lyase: EBB79_15155.
L-Aspartate => N-Carbamoyl-L-aspartate. Carbamoyl phosphate + L-Aspartate <=> Orthophosphate + N-Carbamoyl-L-aspartate (R01397, EC 2.1.3.2). Catalysed by aspartate carbamoyltransferase catalytic subunit: EBB79_01900.
L-Aspartate => N-(L-Arginino)succinate. ATP + L-Citrulline + L-Aspartate <=> AMP + Diphosphate + N-(L-Arginino)succinate (R01954, EC 6.3.4.5). Catalysed by argininosuccinate synthase: EBB79_20585.
N-(L-Arginino)succinate => Fumarate. N-(L-Arginino)succinate <=> Fumarate + L-Arginine (R01086, EC 4.3.2.1). Catalysed by argininosuccinate lyase: argH (EBB79_02130), argH (EBB79_24460).
